Vesicle trafficking > Golgi-ER retrograde trafficking > Coat protein I (COPI) coatomer machinery > coat protein complex > cargo adaptor F-subcomplex
Triticum turgidum, MapMan bin assignment (PLAZA 5.0)

Identifier: 22.2.1.1.4
Parent bin: Vesicle trafficking > Golgi-ER retrograde trafficking > Coat protein I (COPI) coatomer machinery > coat protein complex
Child terms with annotated genes: Vesicle trafficking > Golgi-ER retrograde trafficking > Coat protein I (COPI) coatomer machinery > coat protein complex > cargo adaptor F-subcomplex > subunit beta (5); Vesicle trafficking > Golgi-ER retrograde trafficking > Coat protein I (COPI) coatomer machinery > coat protein complex > cargo adaptor F-subcomplex > subunit gamma (4); Vesicle trafficking > Golgi-ER retrograde trafficking > Coat protein I (COPI) coatomer machinery > coat protein complex > cargo adaptor F-subcomplex > subunit delta (3); Vesicle trafficking > Golgi-ER retrograde trafficking > Coat protein I (COPI) coatomer machinery > coat protein complex > cargo adaptor F-subcomplex > subunit zeta (6)

Vesicle trafficking > Golgi-ER retrograde trafficking > Coat protein I (COPI) coatomer machinery > coat protein complex > cargo adaptor F-subcomplex > subunit beta (5):
TRITD3Av1G099720, TRITD3Bv1G097990, TRITD3Av1G102330, TRITD3Bv1G152600, TRITD3Bv1G098220

Vesicle trafficking > Golgi-ER retrograde trafficking > Coat protein I (COPI) coatomer machinery > coat protein complex > cargo adaptor F-subcomplex > subunit gamma (4):
TRITD1Av1G101210, TRITD1Bv1G103100, TRITD4Av1G028190, TRITD4Bv1G141400

Vesicle trafficking > Golgi-ER retrograde trafficking > Coat protein I (COPI) coatomer machinery > coat protein complex > cargo adaptor F-subcomplex > subunit delta (3):
TRITD3Av1G214790, TRITD1Bv1G144440, TRITD1Av1G158910

Vesicle trafficking > Golgi-ER retrograde trafficking > Coat protein I (COPI) coatomer machinery > coat protein complex > cargo adaptor F-subcomplex > subunit zeta (6):
TRITD3Av1G216210, TRITD1Bv1G162950, TRITD1Av1G176700, TRITD5Av1G125340, TRITD3Bv1G201500, TRITD5Bv1G103650
